Glyoxylate cycle in Coffea arabica

Class: Carbohydrate metabolism. Proteins placed by automatic annotation (unreviewed entries).

Sub-pathway: (S)-malate from isocitrate
Step 2 of 2: malate synthase (EC 2.3.3.9). Genes: LOC113739812 (A0A6P6X5A9)
  glyoxylate + acetyl-CoA + H2O = (S)-malate + CoA + H(+) [RHEA:18181]

Not placed at a step:
Other members. Genes: LOC113688393 (A0A6P6S962), LOC113690805 (A0A6P6SEW1)
